2-methylcitrate cycle II in Penicillium nalgiovense
Subsystem of Pnalgiovense (Penicillium-GEMs), a genome-scale metabolic model of Penicillium nalgiovense. It holds 3 reactions and 3 genes.
The model file names no subsystems; reactions are grouped by the subsystem or pathway that their identifiers have in BiGG, VMH, KEGG or MetaCyc, so a group may be only a fragment of its pathway.

- H2O + propanoyl-CoA + oxaloacetate => H+ + CoA + (2S,3S)-2-methylcitrate in the CCO-CYTOSOL. no name ENZRXN-383, encoded by PENSP3T00000003546 or PENSP3T00000008565.
- H2O + cis-2-methylaconitate => (2R,3S)-2-methylisocitrate in the CCO-CYTOSOL. no name ENZRXN0-1505, encoded by PENSP3T00000009380.
- (2R,3S)-2-methylisocitrate => pyruvate + succinate in the CCO-CYTOSOL. no name ENZRXN-14532, encoded by PENSP3T00000009380.